Cell wall organisation > cutin and suberin > export > cuticular lipid exporter (PEC1)
Lactuca sativa, MapMan bin assignment (PLAZA 5.0)

Identifier: 21.9.4.3
Parent bin: Cell wall organisation > cutin and suberin > export

Genes assigned to this bin (2):
- Lsat_1_v5_gn_5_99201
- Lsat_1_v5_gn_1_43161
